EMBL GEMs Olivibacter sitiensis DSM 17696: Fatty acid synthesis
Organism: Olivibacter sitiensis DSM 17696
4 reactions and 2 genes.
The model file names no subsystems; reactions are grouped by the subsystem or pathway that their identifiers have in BiGG, VMH, KEGG or MetaCyc, so a group may be only a fragment of its pathway.

reaction | equation | compartment | EC | gene rule | PMID
FASC181ACP: Fatty acid biosynthesis (n-C18:1) | 2 H+ + Malonyl-[acyl-carrier protein] + Nicotinamide adenine dinucleotide phosphate - reduced + Palmitoyl-ACP (n-C16:0ACP) -> Acyl carrier protein + CO2 + H2O + Nicotinamide adenine dinucleotide phosphate + Cis-octadec-11-enoyl-[acyl-carrier protein] (n-C18:1) | cytosol | - | - | -
KAS13: B-ketoacyl synthetase (octadecanoate) | Acetyl-CoA + 23 H+ + 8 Malonyl-CoA + 16 Nicotinamide adenine dinucleotide phosphate - reduced -> 8 CO2 + 9 Coenzyme A + 7 H2O + 16 Nicotinamide adenine dinucleotide phosphate + Octadecanoate (n-C18:0) | cytosol | 2.3.1.41 | WP_028296166.1 and WP_028296414.1 | -
KAS17: B-ketoacyl synthetase (n-C18:1) | Acetyl-CoA + 22 H+ + 8 Malonyl-CoA + 15 Nicotinamide adenine dinucleotide phosphate - reduced -> 8 CO2 + 9 Coenzyme A + 7 H2O + 15 Nicotinamide adenine dinucleotide phosphate + Octadecenoate (n-C18:1) | cytosol | - | WP_028296166.1 and WP_028296414.1 | -
KAS7: B-ketoacyl synthetase (n-C16:1) | Acetyl-CoA + 19 H+ + 7 Malonyl-CoA + 13 Nicotinamide adenine dinucleotide phosphate - reduced -> 7 CO2 + 8 Coenzyme A + 6 H2O + Hexadecenoate (n-C16:1) + 13 Nicotinamide adenine dinucleotide phosphate | cytosol | - | WP_028296166.1 and WP_028296414.1 | -

Genes: WP_028296166.1, WP_028296414.1